KBase model GCF_000017185.1: Exchange and demand reactions
Organism: Methanococcus aeolicus Nankai-3
56 reactions.

Boundary reactions, extracellular space, leaves the system: CO2; Gly-Gln; Vitamin B12r; Gly-Tyr; Gly-Phe; N2; ala-L-asp-L; Gly-Leu; Gly-Cys; Thiamin; ala-L-glu-L; Nitrate; Hg2+; gly-glu-L; met-L-ala-L; XAN; Ala-His; Gly-Met; Taurine; Cys-Gly; Spermidine; Formate; ala-L-Thr-L; Ala-Gln; Cd2+; Cbl; L-alanylglycine; Ala-Leu; gly-pro-L; gly-asn-L; gly-asp-L; PPi; Putrescine; Pb; Vitamin B12.
Boundary reactions, extracellular space, both ways: Fe2+; Co2+; Mg; Mn2+; Zn2+; Cl-; fe3; D-Glucose; NH3; Na+; Phosphate; Ca2+; K+; O2; H+; H2O; Cu2+; Sulfate.
Boundary reactions, cytosol, leaves the system: glycogen(n-1); S-Adenosyl-4-methylthio-2-oxobutanoate; Biomass.